# Fructose and mannose metabolism - Aquitalea magnusonii
KEGG pathway amah00051
Organism: Aquitalea magnusonii (Prokaryotes > Bacteria > Betaproteobacteria > Aquitalea)
Derived from the reference map by orthology, which does not show that the pathway is active here.
Class: Metabolism > Carbohydrate metabolism

Reactions
- D-Mannose 6-phosphate <=> D-Mannose 1-phosphate (R01818, EC 5.4.2.8). Catalysed by phosphomannomutase / phosphoglucomutase: DLM_1866.
- D-Fructose 6-phosphate => D-Fructose 1,6-bisphosphate. ATP + D-Fructose 6-phosphate <=> ADP + D-Fructose 1,6-bisphosphate (R00756, EC 2.7.1.11). Catalysed by ATP-dependent phosphofructokinase / diphosphate-dependent phosphofructokinase: DLM_0690.
- D-Fructose 1,6-bisphosphate => D-Fructose 6-phosphate. D-Fructose 1,6-bisphosphate + H2O <=> D-Fructose 6-phosphate + Orthophosphate (R00762, EC 3.1.3.11). Catalysed by fructose-1,6-bisphosphatase I: DLM_2023.
- D-Fructose 6-phosphate <=> D-Fructose 1,6-bisphosphate. Diphosphate + D-Fructose 6-phosphate <=> Orthophosphate + D-Fructose 1,6-bisphosphate (R00764, EC 2.7.1.90). Catalysed by ATP-dependent phosphofructokinase / diphosphate-dependent phosphofructokinase: DLM_0690.
- D-Fructose 1,6-bisphosphate <=> D-Glyceraldehyde 3-phosphate. D-Fructose 1,6-bisphosphate <=> Glycerone phosphate + D-Glyceraldehyde 3-phosphate (R01068, EC 4.1.2.13). Catalysed by fructose-bisphosphate aldolase, class II: DLM_4034.
- D-Glyceraldehyde 3-phosphate <=> Glycerone phosphate (R01015, EC 5.3.1.1). Catalysed by triosephosphate isomerase (TIM): DLM_0047.
- D-Fructose 1-phosphate <=> Glycerone phosphate + D-Glyceraldehyde (R02568, EC 4.1.2.13). Catalysed by fructose-bisphosphate aldolase, class II: DLM_4034.
- D-Fructose 1-phosphate => D-Fructose 1,6-bisphosphate. ATP + D-Fructose 1-phosphate <=> ADP + D-Fructose 1,6-bisphosphate (R13203, EC 2.7.1.56). Catalysed by 1-phosphofructokinase: DLM_2819.
- D-Fructose => D-Fructose 1-phosphate. Protein N(pi)-phospho-L-histidine + D-Fructose <=> Protein histidine + D-Fructose 1-phosphate (R03232, EC 2.7.1.202). Catalysed by fructose PTS system EIIBC or EIIC component: DLM_2820.
- D-Mannose => D-Mannose 6-phosphate. Protein N(pi)-phospho-L-histidine + D-Mannose <=> Protein histidine + D-Mannose 6-phosphate (R02630, EC 2.7.1.191). Catalysed by mannose PTS system EIIA component: DLM_3545.
- L-Rhamnofuranose => L-Rhamnono-1,4-lactone. L-Rhamnofuranose + NAD+ <=> L-Rhamnono-1,4-lactone + NADH + H+ (R03942, EC 1.1.1.173). Catalysed by L-rhamnose 1-dehydrogenase: DLM_0709.
- L-Rhamnonate => 2-Dehydro-3-deoxy-L-rhamnonate. L-Rhamnonate <=> 2-Dehydro-3-deoxy-L-rhamnonate + H2O (R03774, EC 4.2.1.90). Catalysed by L-rhamnonate dehydratase: DLM_0705.
- L-Rhamnose => L-Rhamnono-1,4-lactone. L-Rhamnose + NADP+ <=> L-Rhamnono-1,4-lactone + NADPH + H+ (R10788, EC 1.1.1.377, 1.1.1.378). Catalysed by L-rhamnose 1-dehydrogenase: DLM_0709.
- L-Rhamnose => L-Rhamnono-1,4-lactone. L-Rhamnose + NAD+ <=> L-Rhamnono-1,4-lactone + NADH + H+ (R10995, EC 1.1.1.378). Catalysed by L-rhamnose 1-dehydrogenase: DLM_0709.
